Pathway: Peptidoglycan biosynthesis - Chitinophaga pinensis
KEGG pathway cpi00550
Organism: Chitinophaga pinensis (Prokaryotes > Bacteria > Bacteroidota > Chitinophaga)
Genes are placed on KEGG's reference pathway by orthology. The organism may not use every step.
Class: Metabolism > Glycan biosynthesis and metabolism

## Reactions
  UDP-N-acetyl-alpha-D-glucosamine => UDP-N-acetyl-3-(1-carboxyvinyl)-D-glucosamine. Phosphoenolpyruvate + UDP-N-acetyl-alpha-D-glucosamine <=> UDP-N-acetyl-3-(1-carboxyvinyl)-D-glucosamine + Orthophosphate (R00660, EC 2.5.1.7). Catalysed by UDP-N-acetylglucosamine 1-carboxyvinyltransferase: Cpin_1015.
  UDP-N-acetyl-3-(1-carboxyvinyl)-D-glucosamine => UDP-N-acetylmuramate. UDP-N-acetylmuramate + NAD+ <=> UDP-N-acetyl-3-(1-carboxyvinyl)-D-glucosamine + NADH + H+ (R03191, EC 1.3.1.98). Catalysed by UDP-N-acetylmuramate dehydrogenase: Cpin_6574.
  UDP-N-acetylmuramate => UDP-N-acetylmuramoyl-L-alanine. ATP + UDP-N-acetylmuramate + L-Alanine <=> ADP + Orthophosphate + UDP-N-acetylmuramoyl-L-alanine (R03193, EC 6.3.2.8). Catalysed by UDP-N-acetylmuramate--alanine ligase: Cpin_6979.
  UDP-N-acetylmuramoyl-L-alanine => UDP-N-acetylmuramoyl-L-alanyl-D-glutamate. ATP + UDP-N-acetylmuramoyl-L-alanine + D-Glutamate <=> ADP + Orthophosphate + UDP-N-acetylmuramoyl-L-alanyl-D-glutamate (R02783, EC 6.3.2.9). Catalysed by UDP-N-acetylmuramoylalanine--D-glutamate ligase: Cpin_6976.
  UDP-N-acetylmuramoyl-L-alanyl-gamma-D-glutamyl-L-lysine + D-Alanyl-D-alanine => UDPMurNAc(oyl-L-Ala-D-gamma-Glu-L-Lys-D-Ala-D-Ala). ATP + UDP-N-acetylmuramoyl-L-alanyl-gamma-D-glutamyl-L-lysine + D-Alanyl-D-alanine <=> ADP + Orthophosphate + UDPMurNAc(oyl-L-Ala-D-gamma-Glu-L-Lys-D-Ala-D-Ala) (R04573, EC 6.3.2.10). Catalysed by Alr-MurF fusion protein: Cpin_0233; UDP-N-acetylmuramoyl-tripeptide--D-alanyl-D-alanine ligase: Cpin_0227.
  UDPMurNAc(oyl-L-Ala-D-gamma-Glu-L-Lys-D-Ala-D-Ala) + di-trans,poly-cis-Undecaprenyl phosphate => MurAc(oyl-L-Ala-D-gamma-Glu-L-Lys-D-Ala-D-Ala)-diphospho-undecaprenol. UDPMurNAc(oyl-L-Ala-D-gamma-Glu-L-Lys-D-Ala-D-Ala) + di-trans,poly-cis-Undecaprenyl phosphate <=> UMP + MurAc(oyl-L-Ala-D-gamma-Glu-L-Lys-D-Ala-D-Ala)-diphospho-undecaprenol (R05629, EC 2.7.8.13). Catalysed by phospho-N-acetylmuramoyl-pentapeptide-transferase: Cpin_6975.
  MurAc(oyl-L-Ala-D-gamma-Glu-L-Lys-D-Ala-D-Ala)-diphospho-undecaprenol => Undecaprenyl-diphospho-N-acetylmuramoyl-(N-acetylglucosamine)-L-alanyl-gamma-D-glutamyl-L-lysyl-D-alanyl-D-alanine. MurAc(oyl-L-Ala-D-gamma-Glu-L-Lys-D-Ala-D-Ala)-diphospho-undecaprenol + UDP-N-acetyl-alpha-D-glucosamine <=> Undecaprenyl-diphospho-N-acetylmuramoyl-(N-acetylglucosamine)-L-alanyl-gamma-D-glutamyl-L-lysyl-D-alanyl-D-alanine + UDP (R05662, EC 2.4.1.227). Catalysed by UDP-N-acetylglucosamine--N-acetylmuramyl-(pentapeptide) pyrophosphoryl-undecaprenol N-acetylglucosamine transferase: Cpin_6978.
  UDP-N-acetylmuramoyl-L-alanyl-D-glutamate => UDP-N-acetylmuramoyl-L-alanyl-gamma-D-glutamyl-meso-2,6-diaminopimelate. ATP + UDP-N-acetylmuramoyl-L-alanyl-D-glutamate + meso-2,6-Diaminoheptanedioate <=> ADP + Orthophosphate + UDP-N-acetylmuramoyl-L-alanyl-gamma-D-glutamyl-meso-2,6-diaminopimelate (R02788, EC 6.3.2.13). Catalysed by UDP-N-acetylmuramoyl-L-alanyl-D-glutamate--2,6-diaminopimelate ligase: Cpin_6974.
  UDP-N-acetylmuramoyl-L-alanyl-gamma-D-glutamyl-meso-2,6-diaminopimelate + D-Alanyl-D-alanine => UDP-N-acetylmuramoyl-L-alanyl-D-glutamyl-6-carboxy-L-lysyl-D-alanyl-D-alanine. ATP + UDP-N-acetylmuramoyl-L-alanyl-gamma-D-glutamyl-meso-2,6-diaminopimelate + D-Alanyl-D-alanine <=> ADP + Orthophosphate + UDP-N-acetylmuramoyl-L-alanyl-D-glutamyl-6-carboxy-L-lysyl-D-alanyl-D-alanine (R04617, EC 6.3.2.10). Catalysed by Alr-MurF fusion protein: Cpin_0233; UDP-N-acetylmuramoyl-tripeptide--D-alanyl-D-alanine ligase: Cpin_0227.
  UDP-N-acetylmuramoyl-L-alanyl-D-glutamyl-6-carboxy-L-lysyl-D-alanyl-D-alanine + di-trans,poly-cis-Undecaprenyl phosphate => Undecaprenyl-diphospho-N-acetylmuramoyl-L-alanyl-D-glutamyl-meso-2,6-diaminopimeloyl-D-alanyl-D-alanine. UDP-N-acetylmuramoyl-L-alanyl-D-glutamyl-6-carboxy-L-lysyl-D-alanyl-D-alanine + di-trans,poly-cis-Undecaprenyl phosphate <=> UMP + Undecaprenyl-diphospho-N-acetylmuramoyl-L-alanyl-D-glutamyl-meso-2,6-diaminopimeloyl-D-alanyl-D-alanine (R05630, EC 2.7.8.13). Catalysed by phospho-N-acetylmuramoyl-pentapeptide-transferase: Cpin_6975.
  Undecaprenyl-diphospho-N-acetylmuramoyl-L-alanyl-D-glutamyl-meso-2,6-diaminopimeloyl-D-alanyl-D-alanine => Undecaprenyl-diphospho-N-acetylmuramoyl-(N-acetylglucosamine)-L-alanyl-D-glutamyl-meso-2,6-diaminopimeloyl-D-alanyl-D-alanine. Undecaprenyl-diphospho-N-acetylmuramoyl-L-alanyl-D-glutamyl-meso-2,6-diaminopimeloyl-D-alanyl-D-alanine + UDP-N-acetyl-alpha-D-glucosamine <=> Undecaprenyl-diphospho-N-acetylmuramoyl-(N-acetylglucosamine)-L-alanyl-D-glutamyl-meso-2,6-diaminopimeloyl-D-alanyl-D-alanine + UDP (R05032, EC 2.4.1.227). Catalysed by UDP-N-acetylglucosamine--N-acetylmuramyl-(pentapeptide) pyrophosphoryl-undecaprenol N-acetylglucosamine transferase: Cpin_6978.
  UDP-N-acetyl-3-(1-carboxyvinyl)-D-glucosamine => UDP-N-acetylmuramate. UDP-N-acetylmuramate + NADP+ <=> UDP-N-acetyl-3-(1-carboxyvinyl)-D-glucosamine + NADPH + H+ (R03192, EC 1.3.1.98). Catalysed by UDP-N-acetylmuramate dehydrogenase: Cpin_6574.
  D-Alanine <=> D-Alanyl-D-alanine. ATP + 2 D-Alanine <=> ADP + Orthophosphate + D-Alanyl-D-alanine (R01150, EC 6.3.2.4). Catalysed by D-alanine-D-alanine ligase: Cpin_0111, Cpin_5946.
  trans,trans-Farnesyl diphosphate => di-trans,poly-cis-Undecaprenyl diphosphate. trans,trans-Farnesyl diphosphate + 8 Isopentenyl diphosphate <=> di-trans,poly-cis-Undecaprenyl diphosphate + 8 Diphosphate (R06447, EC 2.5.1.31). Catalysed by undecaprenyl diphosphate synthase: Cpin_1051.
  di-trans,poly-cis-Undecaprenyl diphosphate => di-trans,poly-cis-Undecaprenyl phosphate. di-trans,poly-cis-Undecaprenyl diphosphate + H2O <=> di-trans,poly-cis-Undecaprenyl phosphate + Orthophosphate (R05627, EC 3.6.1.27). Catalysed by undecaprenyl-diphosphatase: Cpin_1257.

## Other genes on the map
  Cpin_0718: monofunctional biosynthetic peptidoglycan transglycosylase [K03814; EC 2.4.99.28]
  Cpin_6609: glycosyl transferase family 51 [K05366; EC 2.4.99.28, 3.4.16.4]
  Cpin_0164: penicillin-binding protein 1C [K05367; EC 2.4.99.28]
  Cpin_6977: cell cycle protein [K03588; EC 2.4.99.28]
  Cpin_0190: cell cycle protein [K05837; EC 2.4.99.28]
  Cpin_0191: Peptidoglycan glycosyltransferase [K05515; EC 3.4.16.4]
  Cpin_6973: Peptidoglycan glycosyltransferase [K03587; EC 3.4.16.4]
  Cpin_0813: peptidase S13 D-Ala-D-Ala carboxypeptidase C [K07259; EC 3.4.16.4, 3.4.21.-]
